# Multi-process regulation > circadian clock system > light-dependent circadian clock regulator (XCT)

Organism: Olea europaea
Source: MapMan bin assignment (PLAZA 5.0)

Genes assigned to this bin (1):
- Oeu055639.3

Identifier: 27.1.9
Parent bin: Multi-process regulation > circadian clock system
